Organism: Coffea canephora
Source: MapMan bin assignment (PLAZA 5.0)

Polyketide/acetate pathway (5):
Cc01_g17280, Cc03_g07290, Cc05_g09740, Cc09_g04300, Cc10_g05850

Anthocyanidins (4):
Cc00_g13610, Cc07_g09810, Cc08_g13720, Cc11_g10630

Chalcones (3):
Cc00_g19010, Cc00_g32030, Cc11_g15390

Flavanones (2):
Cc02_g05390, Cc02_g08570

Flavones (2):
Cc01_g12200, Cc02_g00770

Dihydroflavonols (5):
Cc00_g07110, Cc00_g07120, Cc02_g28870, Cc04_g13260, Cc07_g10740

Flavonols (1):
Cc10_g11070

Flavonol glycosides (9):
Cc02_g19070, Cc02_g24770, Cc04_g08150, Cc04_g08160, Cc06_g13550, Cc06_g13560, Cc06_g13580, Cc11_g11430, Cc11_g11440

Aurones (6):
Cc00_g03190, Cc00_g35890, Cc02_g12850, Cc05_g10250, Cc05_g10260, Cc05_g10310

Isoflavonoids (7):
Cc03_g03450, Cc03_g03440, Cc03_g03420, Cc03_g03430, Cc06_g16320, Cc06_g16330, Cc01_g12200

MapMan bin: Secondary metabolism > phenolics > flavonoid biosynthesis
Identifier: 9.2.2
Parent bin: Secondary metabolism > phenolics
Child terms with annotated genes: Secondary metabolism > phenolics > flavonoid biosynthesis > polyketide/acetate pathway (5); Secondary metabolism > phenolics > flavonoid biosynthesis > anthocyanidins (4); Secondary metabolism > phenolics > flavonoid biosynthesis > chalcones (3); Secondary metabolism > phenolics > flavonoid biosynthesis > flavanones (2); Secondary metabolism > phenolics > flavonoid biosynthesis > flavones (2); Secondary metabolism > phenolics > flavonoid biosynthesis > dihydroflavonols (5); Secondary metabolism > phenolics > flavonoid biosynthesis > flavonols (1); Secondary metabolism > phenolics > flavonoid biosynthesis > flavonol glycosides (9); Secondary metabolism > phenolics > flavonoid biosynthesis > aurones (6); Secondary metabolism > phenolics > flavonoid biosynthesis > isoflavonoids (7)
